Ubiquinone biosynthesis in Ustilago trichophora

Class: Cofactor biosynthesis. Proteins placed by automatic annotation (unreviewed entries).

Member: 2-methoxy-6-polyprenyl-1,4-benzoquinol methylase (EC 2.1.1.201). Genes: COQ5 (UTRI_01283_B, A0A5C3DTL6), COQ5 (UTRI_01283, A0A5C3DW92)
  a 2-methoxy-6-(all-trans-polyprenyl)benzene-1,4-diol + S-adenosyl-L-methionine = a 5-methoxy-2-methyl-3-(all-trans-polyprenyl)benzene-1,4-diol + S-adenosyl-L-homocysteine + H(+) [RHEA:28286]
Member: 3-demethylubiquinol 3-O-methyltransferase (EC 2.1.1.64); polyprenyldihydroxybenzoate methyltransferase (EC 2.1.1.114). Genes: COQ3 (UTRI_03842_B, A0A5C3E0W6), COQ3 (UTRI_03842, A0A5C3E1H0)
  a 3-demethylubiquinol + S-adenosyl-L-methionine = a ubiquinol + S-adenosyl-L-homocysteine + H(+) [RHEA:44380]
  a 3-demethylubiquinone + S-adenosyl-L-methionine = a ubiquinone + S-adenosyl-L-homocysteine [RHEA:81215]
  a 3,4-dihydroxy-5-(all-trans-polyprenyl)benzoate + S-adenosyl-L-methionine = a 4-hydroxy-3-methoxy-5-(all-trans-polyprenyl)benzoate + S-adenosyl-L-homocysteine + H(+) [RHEA:44452]
Member: 4-hydroxybenzoate polyprenyltransferase (EC 2.5.1.39). Genes: UTRI_01599 (A0A5C3E042), UTRI_01599_B (A0A5C3E3E6)
  an all-trans-polyprenyl diphosphate + 4-hydroxybenzoate = a 4-hydroxy-3-(all-trans-polyprenyl)benzoate + diphosphate [RHEA:44504]
Member: 3-demethoxyubiquinol 3-hydroxylase (EC 1.14.99.60). Genes: COQ7 (UTRI_02704_B, A0A5C3E6H7), COQ7 (UTRI_02704, A0A5C3EQS5)
  a 5-methoxy-2-methyl-3-(all-trans-polyprenyl)benzene-1,4-diol + AH2 + O2 = a 3-demethylubiquinol + A + H2O [RHEA:50908]
Member: 4-hydroxy-3-methoxy-5-polyprenylbenzoate decarboxylase (EC 4.1.1.130). Genes: COQ4 (UTRI_05388_B, A0A5C3EMP8), COQ4 (UTRI_05388, A0A5C3EMR5)
  a 4-hydroxy-3-methoxy-5-(all-trans-polyprenyl)benzoate + H(+) = a 2-methoxy-6-(all-trans-polyprenyl)phenol + CO2 [RHEA:81179]
